Propanoate metabolism in unclassified Parabacteroides (metagenomic species pangenome msp_0394)
Subsystem of Gut microbiome atlas model msp_0394, a genome-scale metabolic model of unclassified Parabacteroides (metagenomic species pangenome msp_0394). It holds 7 reactions.
The model file names no subsystems; reactions are grouped by the subsystem or pathway that their identifiers have in BiGG, VMH, KEGG or MetaCyc, so a group may be only a fragment of its pathway.

reaction | equation | compartment | EC | gene rule | PMID
Propinol adenylate:CoA ligase (AMP-forming) | CoA + Propionyladenylate → AMP + Propionyl-CoA | cytosol | 6.2.1.1, 6.2.1.17 | - | -
acetyl-CoA:phosphate acetyltransferase | Phosphate + H+ + Propionyl-CoA ⇌ CoA + Propionyl phosphate | cytosol | 2.3.1.8 | - | -
ATP:acetate phosphotransferase | ADP + Propionyl phosphate → ATP + H+ + Propionate | cytosol | 2.7.2.1, 2.7.2.15 | - | -
Propanoyl-CoA:(acceptor) 2,3-oxidoreductase | Propionyl-CoA + Electron-transferring flavoprotein ⇌ Acrylyl-CoA + Reduced electron-transferring flavoprotein | cytosol | 1.3.99.3 | - | -
2-oxobutanoate:ferredoxin 2-oxidoreductase (CoA-propanoylating) | CoA + 2-Oxobutyrate + 2 Oxidizedferredoxin ⇌ CO2 + 2 H+ + Propionyl-CoA + 2 Reducedferredoxin | cytosol | 1.2.7.1, 1.2.7.2 | - | -
Propanoate:CoA ligase (AMP-forming) | PPi + Propionyladenylate → ATP + H+ + Propionate | cytosol | 6.2.1.1, 6.2.1.17 | - | -
Acetyl-CoA:formate C-acetyltransferase | CoA + 2-Oxobutyrate → Formate + Propionyl-CoA | cytosol | 2.3.1.54 | - | -